AGORA2 Coprococcus comes ERR1022476: Tyrosine metabolism
Organism: Coprococcus comes ERR1022476
3 reactions and 4 genes.

reaction | equation | compartment | EC | gene rule | PMID
PPND: prephenate dehydrogenase | NAD+ + Prephenate → 3-(4-hydroxyphenyl)pyruvate + CO2 + NADH | cytosol | 1.3.1.12 | ERR1022476.contigs.RAST.CDS.1311 | -
TYRTA: Tyrosine Transaminase | 2-Oxoglutarate + L-tyrosine ⇌ 3-(4-hydroxyphenyl)pyruvate + L-glutamate | cytosol | 2.6.1.1, 2.6.1.5, 2.6.1.57, 2.6.1.9 | (ERR1022476.contigs.RAST.CDS.2627 or ERR1022476.contigs.RAST.CDS.1438) or ERR1022476.contigs.RAST.CDS.2627 or (ERR1022476.contigs.RAST.CDS.2628 and unknown gene) | -
PPND2: PrephenateNADP+ oxidoreductase(decarboxylating) | NADP+ + Prephenate → 3-(4-hydroxyphenyl)pyruvate + CO2 + NADPH | cytosol | 1.3.1.13 | ERR1022476.contigs.RAST.CDS.1311 | -

Genes: ERR1022476.contigs.RAST.CDS.1311, ERR1022476.contigs.RAST.CDS.2627, ERR1022476.contigs.RAST.CDS.1438, ERR1022476.contigs.RAST.CDS.2628